Photosynthesis > photophosphorylation > linear electron flow > ferredoxin-NADP reductase (FNR) activity > FNR-regulatory protein (LIR1)
Glycine max, MapMan bin assignment (PLAZA 5.0)

Identifier: 1.1.5.2.3
Parent bin: Photosynthesis > photophosphorylation > linear electron flow > ferredoxin-NADP reductase (FNR) activity

Genes assigned to this bin (2):
- LOC100305960 (putative light-regulated protein 1)
- LOC100816615 (light-regulated protein-like)
